# Homologous recombination - Bacillus arachidis
KEGG pathway bard03440
Organism: Bacillus arachidis (Prokaryotes > Bacteria > Bacilli > Bacillus)
Genes are placed on KEGG's reference pathway by orthology. The organism may not use every step.
Only part of this genome's gene assignments is listed here.
Class: Genetic Information Processing > Replication and repair

Genes:
- pnp (QRY57_18805): polyribonucleotide nucleotidyltransferase [K00962; EC 2.7.7.8]
- dnaB (QRY57_06610): replicative DNA helicase [K02314; EC 5.6.2.3]
- dnaB (QRY57_26845): replicative DNA helicase [K02314; EC 5.6.2.3]
- dnaG (QRY57_21210): DNA primase [K02316; EC 2.7.7.101]
- polA (QRY57_22550): DNA polymerase I [K02335; EC 2.7.7.7]
- dnaE (QRY57_22640): DNA polymerase III subunit alpha [K02337; EC 2.7.7.7]
- dnaN (QRY57_01650): DNA polymerase III subunit beta [K02338; EC 2.7.7.7]
- holA (QRY57_21360): DNA polymerase III subunit delta [K02340; EC 2.7.7.7]
- holB (QRY57_01830): DNA polymerase III subunit delta' [K02341; EC 2.7.7.7]
- QRY57_17710: 3'-5' exonuclease [K02342; EC 2.7.7.7]
- dnaX (QRY57_01765): DNA polymerase III subunit gamma\/tau [K02343; EC 2.7.7.7]
- QRY57_03845: DNA topoisomerase III [K03169; EC 5.6.2.1]
- topB (QRY57_10880): DNA topoisomerase III [K03169; EC 5.6.2.1]
- QRY57_12945: SMC family ATPase [K03546]
- ruvB (QRY57_21800): Holliday junction branch migration DNA helicase RuvB [K03551; EC 5.6.2.4]
- recA (QRY57_18560): recombination protein RecA [K03553]
- recX (QRY57_04280): regulatory protein [K03565]
- QRY57_21675: ATP-dependent RecD-like DNA helicase [K03581; EC 3.1.11.5]
- recO (QRY57_21230): DNA repair protein RecO (recombination protein O) [K03584]
- recF (QRY57_01660): DNA replication and repair protein RecF [K03629]
- recN (QRY57_20665): DNA repair protein RecN (Recombination protein N) [K03631]
- QRY57_09195: ATP-dependent DNA helicase RecQ [K03654; EC 5.6.2.4]
- recQ (QRY57_14270): DNA helicase RecQ [K03654; EC 5.6.2.4]
- recG (QRY57_19045): ATP-dependent DNA helicase RecG [K03655; EC 5.6.2.4]
- pcrA (QRY57_03435): DNA helicase PcrA [K03657; EC 5.6.2.4]
- QRY57_06530: UvrD-helicase domain-containing protein [K03657; EC 5.6.2.4]
- QRY57_07835: ATP-dependent helicase [K03657; EC 5.6.2.4]
- QRY57_14260: UvrD-helicase domain-containing protein [K03657; EC 5.6.2.4]
- helD (QRY57_14615): RNA polymerase recycling motor HelD [K03657; EC 5.6.2.4]
- recU (QRY57_09525): recombination protein U [K03700]
- QRY57_18860: PolC-type DNA polymerase III [K03763; EC 2.7.7.7]
- priA (QRY57_19115): primosomal protein N' [K04066; EC 5.6.2.4]
- recR (QRY57_01775): recombination protein RecR [K06187]
- recJ (QRY57_21745): single-stranded-DNA-specific exonuclease [K07462; EC 3.1.-.-]
- dnaI (QRY57_22510): primosomal protein DnaI [K11144]
- addA (QRY57_07345): helicase-exonuclease AddAB subunit AddA [K16898; EC 5.6.2.4, 3.1.-.-]
- addB (QRY57_07340): helicase-exonuclease AddAB subunit AddB [K16899; EC 5.6.2.4, 3.1.-.-]
